A KEGG organism pathway
Organism: Nakaseomyces glabratus (Eukaryotes > Fungi > Ascomycetes > Saccharomycetes)
Derived from the reference map by orthology, which does not show that the pathway is active here.

Reactions:
Selenate => Adenylyl selenate. ATP + Selenate <=> Diphosphate + Adenylyl selenate (R04929, EC 2.7.7.4). Catalysed by sulfate adenylyltransferase: MET3 (2886500).
Se-Methyl-L-selenocysteine => Methaneselenol. Se-Methyl-L-selenocysteine + H2O <=> Pyruvate + Ammonia + Methaneselenol (R09366, EC 4.4.1.1). Catalysed by cystathionine gamma-lyase: CYS3 (2888813).
L-Selenocysteine => L-Selenocystathionine. O-Phosphorylhomoserine + L-Selenocysteine <=> L-Selenocystathionine + Orthophosphate (R04944, EC 2.5.1.48). Catalysed by cystathionine gamma-synthase: GVI51_H03971 (2888540), GVI51_M00451 (2891592).
L-Selenocystathionine => Selenohomocysteine. L-Selenocystathionine + H2O <=> Selenohomocysteine + Ammonia + Pyruvate (R04941, EC 4.4.1.13). Catalysed by cysteine-S-conjugate beta-lyase: STR3 (2890748).
Selenohomocysteine => L-Selenomethionine. Selenohomocysteine + 5-Methyltetrahydropteroyltri-L-glutamate <=> L-Selenomethionine + Tetrahydropteroyltri-L-glutamate (R09365, EC 2.1.1.14). Catalysed by 5-methyltetrahydropteroyltriglutamate--homocysteine methyltransferase: MET6 (2889085).
L-Selenomethionine => Methaneselenol. L-Selenomethionine + H2O <=> Methaneselenol + Ammonia + 2-Oxobutanoate (R04770, EC 4.4.1.1). Catalysed by cystathionine gamma-lyase: CYS3.
L-Selenomethionine => Selenomethionyl-tRNA(Met). ATP + L-Selenomethionine + tRNA(Met) <=> AMP + Diphosphate + Selenomethionyl-tRNA(Met) (R04773, EC 6.1.1.10). Catalysed by methionyl-tRNA synthetase: GVI51_F08019 (2887794), GVI51_I08569 (2888996).
L-Selenocysteine => L-Selenocystathionine. O-Succinyl-L-homoserine + L-Selenocysteine <=> L-Selenocystathionine + Succinate (R04946, EC 2.5.1.48). Catalysed by cystathionine gamma-synthase: GVI51_H03971, GVI51_M00451.
Selenite => Hydrogen selenide. Hydrogen selenide + 3 NADP+ + 3 H2O <=> Selenite + 3 NADPH + 5 H+ (R03596, EC 1.8.1.9). Catalysed by thioredoxin reductase (NADPH): GVI51_A02299 (2886359), TRR1 (2889334).
Methylselenic acid => Methaneselenol. 2 NADPH + 2 H+ + Methylselenic acid <=> 2 NADP+ + 2 H2O + Methaneselenol (R09372, EC 1.8.1.9). Catalysed by thioredoxin reductase (NADPH): GVI51_A02299, TRR1.

Compounds on the reference map, across all species:
Protein; L-Alanine; Hydrogen selenide; Dimethyl selenide; Selenophosphoric acid; L-Selenomethionine; Selenomethionyl-tRNA(Met); Selenite; Adenylyl selenate; L-Selenocysteine; Se-Methyl-L-selenocysteine; Se-Methylselenomethionine; gamma-Glutamyl-Se-methylselenocysteine; Selenate; Selenohomocysteine; L-Selenocystathionine; Methaneselenol; L-Seryl-tRNA(Sec); L-Selenocysteinyl-tRNA(Sec); O-Phosphoseryl-tRNA(Sec); Selenodiglutathione; Glutathioselenol; Trimethylselenonium; 1-Methylseleno-N-acetyl-D-galactosamine; Methylselenic acid; Methylselenopyruvate; Methylselenocysteine Se-oxide

Name of this pathway: Selenocompound metabolism - Nakaseomyces glabratus
KEGG pathway cgr00450
Class: Metabolism > Metabolism of other amino acids
